L-tryptophan biosynthesis in Thomasclavelia cocleata

Class: Amino-acid biosynthesis. Proteins placed by automatic annotation (unreviewed entries).

Sub-pathway: L-tryptophan from chorismate
Step 4 of 5: indole-3-glycerol-phosphate synthase (EC 4.1.1.48). Genes: trpC (SAMN04489758_10676, A0A1I0DJT2)
  1-(2-carboxyphenylamino)-1-deoxy-D-ribulose 5-phosphate + H(+) = (1S,2R)-1-C-(indol-3-yl)glycerol 3-phosphate + CO2 + H2O [RHEA:23476]
Step 5 of 5: tryptophan synthase (EC 4.2.1.20). Genes: trpB (SAMN04489758_10677, A0A1I0DLB4), trpA (SAMN04489758_10678, A0A1I0DLS6)
  (1S,2R)-1-C-(indol-3-yl)glycerol 3-phosphate + L-serine = D-glyceraldehyde 3-phosphate + L-tryptophan + H2O [RHEA:10532]
